One subsystem of AGORA2 Bacillus fordii DSM 16014, a genome-scale metabolic model of Bacillus fordii DSM 16014, version 2.01: 16 reactions and 22 genes.

1. L-Arogenate hydro-lyase, EC 4.2.1.51
   L-Arogenate + H+ -> CO2 + H2O + L-phenylalanine  (cytosol)
   Genes: 1121090.3.4187_14.peg

2. Phenylalanine Transaminase, EC 2.6.1.1, 2.6.1.42, 2.6.1.5, 2.6.1.57, 2.6.1.58, 2.6.1.9
   2-Oxoglutarate + L-phenylalanine <-> L-glutamate + keto-phenylpyruvate  (cytosol)
   Genes: 1121090.3.1862_21.peg or 1121090.3.1928_21.peg or 1121090.3.1929_21.peg or 1121090.3.2137_21.peg or 1121090.3.2158_17_20.peg or 1121090.3.2158_17_20.peg or 1121090.3.3203_21.peg or 1121090.3.3204_21.peg or 1121090.3.3443_20.peg or 1121090.3.3628_21.peg or 1121090.3.3950_21.peg or 1121090.3.4209_21.peg

3. 3-deoxy-D-arabino-heptulosonate 7-phosphate synthetase, EC 4.1.2.15
   D-Erythrose 4-phosphate + H2O + Phosphoenolpyruvate -> 2-Dehydro-3-deoxy-D-arabino-heptonate 7-phosphate + phosphate  (cytosol)
   Genes: unknown gene and g.29556.CDS.2913 and unknown gene

4. 3-dehydroquinate synthase, EC 4.2.3.4
   2-Dehydro-3-deoxy-D-arabino-heptonate 7-phosphate -> 3-Dehydroquinate + phosphate  (cytosol)
   Genes: g.29556.CDS.2613

5. 3-dehydroquinate dehydratase, irreversible, EC 4.2.1.10
   3-Dehydroquinate -> 3-Dehydroshikimate + H2O  (cytosol)
   Genes: g.29556.CDS.3601

6. shikimate dehydrogenase, EC 1.1.1.25
   3-Dehydroshikimate + H+ + NADPH <-> NADP+ + Shikimate  (cytosol)
   Genes: g.29556.CDS.3714

7. shikimate kinase, EC 2.7.1.71
   ATP + Shikimate -> ADP + H+ + Shikimate 5-phosphate  (cytosol)
   Genes: 1121090.3.3924_1.peg

8. 3-phosphoshikimate 1-carboxyvinyltransferase, EC 2.5.1.19
   Phosphoenolpyruvate + Shikimate 5-phosphate <-> 5-O-(1-Carboxyvinyl)-3-phosphoshikimate + phosphate  (cytosol)
   Genes: 1121090.3.2160.peg

9. chorismate synthase, EC 4.2.3.5
   5-O-(1-Carboxyvinyl)-3-phosphoshikimate -> chorismate + phosphate  (cytosol)
   Genes: 1121090.3.2157_9.peg

10. chorismate mutase, EC 5.4.99.5
   chorismate -> Prephenate  (cytosol)
   Genes: 1121090.3.2156_10.peg

11. L-arogenate:2-oxoglutarate aminotransferase, EC 2.6.1.57
   L-Arogenate + Oxaloacetate <-> L-aspartate + Prephenate  (cytosol)
   Genes: 1121090.3.1862_21.peg or 1121090.3.1928_21.peg or 1121090.3.1929_21.peg or 1121090.3.2137_21.peg or 1121090.3.2158_17_20.peg or 1121090.3.2158_17_20.peg or 1121090.3.3203_21.peg or 1121090.3.3204_21.peg or 1121090.3.3443_20.peg or 1121090.3.3628_21.peg or 1121090.3.3950_21.peg or 1121090.3.4209_21.peg

12. prephenate dehydratase, EC 4.2.1.51
   H+ + Prephenate -> CO2 + H2O + keto-phenylpyruvate  (cytosol)
   Genes: 1121090.3.4187_14.peg or 1121090.3.978_13.peg

13. 4-hydroxy-2-oxopentanoate aldolase, EC 4.1.3.39
   4-Hydroxy-2-oxopentanoate -> Acetaldehyde + Pyruvate  (cytosol)
   Genes: g.29556.CDS.3658 or g.29556.CDS.3658

14. Phenylacetate Coenzyme A Ligase, EC 6.2.1.30
   ATP + CoA + phenylacetate -> AMP + phenylacetyl-CoA(4-) + Diphosphate  (cytosol)

15. predicted multicomponent oxygenase/reductase subunit for phenylacetic acid degradation, EC 1.14.13.149
   H2O + O2 + phenylacetyl-CoA(4-) -> cis-dihydrodiol derivative of phenylacetyl-CoA  (cytosol)

16. Beta-ketoadipyl-CoA thiolase, EC 2.3.1.16
   CoA + cis-dihydrodiol derivative of phenylacetyl-CoA + H2O -> Acetyl-CoA + 3-hydroxyadipyl-CoA  (cytosol)

Genes: 1121090.3.4187_14.peg, 1121090.3.2156_10.peg, 1121090.3.2157_9.peg, g.29556.CDS.2913, g.29556.CDS.2613, g.29556.CDS.3601, g.29556.CDS.3658, 1121090.3.1862_21.peg, 1121090.3.1928_21.peg, 1121090.3.1929_21.peg, 1121090.3.2137_21.peg, 1121090.3.2158_17_20.peg, 1121090.3.3203_21.peg, 1121090.3.3204_21.peg, 1121090.3.3443_20.peg, 1121090.3.3628_21.peg, 1121090.3.3950_21.peg, 1121090.3.4209_21.peg, 1121090.3.978_13.peg, 1121090.3.2160.peg, g.29556.CDS.3714, 1121090.3.3924_1.peg

Subsystem: Phenylalanine metabolism